One subsystem of KBase model GCF_000011205.1, a genome-scale metabolic model of Sulfurisphaera tokodaii str. 7: 18 reactions and 16 genes.
The model file names no subsystems; reactions are grouped by the subsystem or pathway that their identifiers have in BiGG, VMH, KEGG or MetaCyc, so a group may be only a fragment of its pathway.

- ATP + Shikimate <-> ADP + H+ + 3-phosphoshikimate in the cytosol. ATP:shikimate 3-phosphotransferase (EC 2.7.1.71), encoded by STK_RS12585.
- Phosphoenolpyruvate + 3-phosphoshikimate <-> Phosphate + 5-O--1-Carboxyvinyl-3-phosphoshikimate in the cytosol. Phosphoenolpyruvate:3-phosphoshikimate 5-O-(1-carboxyvinyl)-transferase (EC 2.5.1.19), encoded by aroA [STK_RS12590].
- 5-O--1-Carboxyvinyl-3-phosphoshikimate -> Phosphate + Chorismate in the cytosol. 5-O-(1-Carboxyvinyl)-3-phosphoshikimate phosphate-lyase (chorismate-forming) (EC 4.2.3.5), encoded by aroC [STK_RS12580].
- L-Glutamine + Chorismate -> Pyruvate + L-Glutamate + H+ + Anthranilate in the cytosol. Chorismate pyruvate-lyase (amino-accepting) (EC 4.1.3.27), encoded by STK_RS06790 and STK_RS06795.
- Anthranilate + PRPP -> PPi + H+ + N-5-phosphoribosyl-anthranilate in the cytosol. N-(5-Phospho-D-ribosyl)anthranilate:pyrophosphate phosphoribosyl-transferase (EC 2.4.2.18), encoded by trpD [STK_RS06805].
- N-5-phosphoribosyl-anthranilate <-> 1-(2-carboxyphenylamino)-1-deoxyribulose 5-phosphate in the cytosol. N-(5-Phospho-beta-D-ribosyl)anthranilate ketol-isomerase (EC 5.3.1.24), encoded by STK_RS06800.
- H+ + 1-(2-carboxyphenylamino)-1-deoxyribulose 5-phosphate -> H2O + CO2 + Indoleglycerol phosphate in the cytosol. 1-(2-Carboxyphenylamino)-1-deoxy-D-ribulose-5-phosphate carboxy-lyase(cyclizing) (EC 4.1.1.48), encoded by trpC [STK_RS06785].
- Indoleglycerol phosphate <-> Glyceraldehyde3-phosphate + indol in the cytosol. (1S,2R)-1-C-(indol-3-yl)glycerol 3-phosphate D-glyceraldehyde-3-phosphate-lyase (EC 4.1.2.8, 4.2.1.20), encoded by trpA [STK_RS06810] and STK_RS06815.
- L-Serine + indol -> H2O + L-Tryptophan in the cytosol. L-serine hydro-lyase (adding indole; L-tryptophan-forming) (EC 4.2.1.122, 4.2.1.20), encoded by trpA [STK_RS06810] and STK_RS06815.
- NH3 + Chorismate -> H2O + Pyruvate + H+ + Anthranilate in the cytosol. chorismate pyruvate-lyase (amino-accepting; anthranilate-forming) (EC 4.1.3.27), encoded by STK_RS06790 and STK_RS06795.
- Chorismate -> Prephenate in the cytosol. Chorismate pyruvatemutase (EC 5.4.99.5), no gene assigned.
- NAD + Prephenate -> NADH + CO2 + p-hydroxyphenylpyruvate in the cytosol. Prephenate:NAD+ oxidoreductase(decarboxylating) (EC 1.3.1.12), encoded by STK_RS12560.
- NADP + Prephenate -> NADPH + CO2 + p-hydroxyphenylpyruvate in the cytosol. Prephenate:NADP+ oxidoreductase(decarboxylating) (EC 1.3.1.13), encoded by STK_RS12560.
- H+ + Prephenate -> H2O + CO2 + Phenylpyruvate in the cytosol. prephenate hydro-lyase (decarboxylating; phenylpyruvate-forming) (EC 4.2.1.51, 4.2.1.91), encoded by STK_RS01650.
- NADP + Shikimate <-> NADPH + H+ + 3-Dehydroshikimate in the cytosol. Shikimate:NADP+ 3-oxidoreductase (EC 1.1.1.25, 1.1.1.282), encoded by STK_RS12575.
- H2O + Phosphoenolpyruvate + D-Erythrose4-phosphate -> Phosphate + DAHP in the cytosol. Phosphoenolpyruvate:D-erythrose-4-phosphate C-(1-carboxyvinyl)transferase (phosphate hydrolysing, 2-carboxy-2-oxoethyl-forming) (EC 2.5.1.54, 4.1.2.15), encoded by aroF [STK_RS12565].
- DAHP -> Phosphate + 5-Dehydroquinate in the cytosol. 2-Dehydro-3-deoxy-D-arabino-heptonate 7-phosphate phosphate-lyase (cyclyzing) (EC 4.2.3.4), encoded by aroB [STK_RS12570].
- 5-Dehydroquinate -> H2O + 3-Dehydroshikimate in the cytosol. 3-Dehydroquinate hydro-lyase (EC 4.2.1.10), encoded by STK_RS12595.

Subsystem: Phenylalanine, tyrosine and tryptophan biosynthesis